MapMan bin: External stimuli response > pathogen > defense mechanisms > defensin activities > defensin (PDF1)
Species: Solanum tuberosum
Database: MapMan bin assignment (PLAZA 5.0)
Identifier: 26.9.3.2.1
Parent bin: External stimuli response > pathogen > defense mechanisms > defensin activities

Genes assigned to this bin (2):
- LOC102591736 (defensin D1-like)
- PGSC0003DMG400008516
